MapMan bin: Secondary metabolism > phenolics > flavonoid biosynthesis > anthocyanidins > anthocyanidin synthase
Species: Secale cereale
Database: MapMan bin assignment (PLAZA 5.0)
Identifier: 9.2.2.10.2
Parent bin: Secondary metabolism > phenolics > flavonoid biosynthesis > anthocyanidins

Genes assigned to this bin (5):
GWHGASIY005318, GWHGASIY012111, GWHGASIY023959, GWHGASIY023962, GWHGASIY036861
